XMP biosynthesis via de novo pathway in Grimontia sedimenti

Class: Purine metabolism. Proteins placed by automatic annotation (unreviewed entries).

Sub-pathway: XMP from IMP
Step 1 of 1: IMP dehydrogenase (EC 1.1.1.205). Genes: guaB (G5S52_18905, A0A6M1RAQ2)
  IMP + NAD(+) + H2O = XMP + NADH + H(+) [RHEA:11708]
